L-proline degradation into L-glutamate in Metschnikowia bicuspidata

Class: Amino-acid degradation. Proteins placed by automatic annotation (unreviewed entries).

Sub-pathway: L-glutamate from L-proline
Step 2 of 2: L-glutamate gamma-semialdehyde dehydrogenase (EC 1.2.1.88). Genes: METBISCDRAFT_30090 (A0A4P9ZGS8)
  L-glutamate 5-semialdehyde + NAD(+) + H2O = L-glutamate + NADH + 2 H(+) [RHEA:30235]
